Salmonella enterica subsp. enterica serovar Typhimurium str. USDA-ARS-USMARC-1899

Carbohydrate-active enzymes of this genome, by CAZy family (locus or protein name [GenBank protein]).
Taxonomy ID: 1454639
Lineage: cellular organisms; Bacteria; Pseudomonadati; Pseudomonadota; Gammaproteobacteria; Enterobacterales; Enterobacteriaceae; Salmonella; Salmonella enterica; Salmonella enterica subsp. enterica; Salmonella enterica subsp. enterica serovar Typhimurium
Glycoside Hydrolases (GH) in 47 proteins; GlycosylTransferases (GT) in 46 proteins; Carbohydrate Esterases (CE) in 3 proteins; Carbohydrate-Binding Modules (CBM) in 12 proteins

GH1
  AX02_38950 [AJQ80164.1]
  AX02_46560 [AJQ80923.1]
GH3
  AX02_29820 [AJQ79253.1]
  AX02_19370 [AJQ78209.1]
GH4
  AX02_20530 [AJQ78324.1]
  AX02_4210 [AJQ76695.1]
GH8
  AX02_44810 [AJQ80748.1]
GH13
  AX02_5800 [AJQ76854.1]
  AX02_27220 [AJQ78993.1]
  AX02_22990 [AJQ78570.1]
  AX02_45350 [AJQ80802.1]
GH18
  AX02_7530 (fragment) [AJQ77027.1]
GH18+CBM5
  AX02_7540 (fragment) [AJQ77028.1]
GH19
  AX02_27890 [AJQ79060.1]
GH19+CBM73
  AX02_9810 [AJQ77255.1]
GH23
  AX02_33980 [AJQ79669.1]
  AX02_7170 [AJQ76991.1]
  AX02_39600 [AJQ80229.1]
  AX02_37090 [AJQ79978.1]
  AX02_25490 [AJQ78820.1]
  AX02_3370 [AJQ76611.1]
GH23+CBM50+CBM50
  AX02_10050 [AJQ77277.1]
GH24
  AX02_34460 [AJQ79717.1]
  AX02_44690 (fragment) [AJQ80736.1]
  AX02_17500 [AJQ78022.1]
  AX02_35410 [AJQ79810.1]
GH30
  AX02_5530 [AJQ76827.1]
GH31
  AX02_7790 [AJQ77053.1]
  AX02_46250 [AJQ80892.1]
  AX02_1280 [AJQ76406.1]
GH33
  AX02_19820 [AJQ78254.1]
GH37
  AX02_44670 [AJQ80734.1]
  AX02_25460 [AJQ78817.1]
GH43
  AX02_8900 [AJQ77164.1]
GH73
  AX02_45330 [AJQ80800.1]
  AX02_19090 [AJQ78181.1]
GH77
  AX02_43720 [AJQ80639.1]
GH102
  AX02_38300 [AJQ80099.1]
GH103
  AX02_36620 [AJQ79931.1]
GH105
  AX02_26740 [AJQ78945.1]
GH108
  AX02_7510 [AJQ77025.1]
GH127
  AX02_45500 [AJQ80817.1]
GT1
  AX02_36010 (fragment) [AJQ79870.1]
GT2
  AX02_18770 [AJQ78149.1]
  AX02_28980 [AJQ79169.1]
  AX02_31170 [AJQ79388.1]
  AX02_13140 [AJQ77586.1]
  AX02_29220 [AJQ79193.1]
  AX02_14810 [AJQ77753.1]
  AX02_28960 [AJQ79167.1]
  AX02_14770 [AJQ77749.1]
  AX02_3220 [AJQ76596.1]
  AX02_44830 [AJQ80750.1]
  AX02_29270 [AJQ79198.1]
  AX02_45790 [AJQ80846.1]
GT4
  AX02_45930 [AJQ80860.1]
  AX02_29240 (fragment) [AJQ79195.1]
  AX02_29170 [AJQ79188.1]
  AX02_29110 [AJQ79182.1]
  AX02_45860 [AJQ80853.1]
  AX02_45910 [AJQ80858.1]
  AX02_28970 (fragment) [AJQ79168.1]
  AX02_29250 (fragment) [AJQ79196.1]
  AX02_14780 [AJQ77750.1]
GT5
  AX02_43950 [AJQ80662.1]
GT8
  AX02_45890 [AJQ80856.1]
  AX02_45900 [AJQ80857.1]
GT9
  AX02_45840 [AJQ80851.1]
  AX02_45830 [AJQ80850.1]
  AX02_45940 [AJQ80861.1]
GT19
  AX02_9770 [AJQ77251.1]
GT20
  AX02_26900 [AJQ78961.1]
GT26
  AX02_470 [AJQ76326.1]
GT28
  AX02_8680 [AJQ77142.1]
GT30
  AX02_45970 [AJQ80864.1]
GT35
  AX02_43940 [AJQ80661.1]
  AX02_43730 [AJQ80640.1]
GT51
  AX02_43520 [AJQ80619.1]
  AX02_9350 [AJQ77209.1]
  AX02_33570 [AJQ79628.1]
  AX02_41850 [AJQ80454.1]
GT56
  AX02_450 [AJQ76324.1]
GT73
  AX02_45870 [AJQ80854.1]
GT83
  AX02_31200 [AJQ79391.1]
GT119
  AX02_14000 [AJQ77672.1]
GT121
  AX02_45850 [AJQ80852.1]
GTnc
  AX02_14820 (fragment) [AJQ77754.1]
  AX02_2700 [AJQ76546.1]
CE8
  AX02_15410 [AJQ77813.1]
CE9
  AX02_14380 [AJQ77710.1]
CE11
  AX02_8740 [AJQ77148.1]
CBM34+GH13
  AX02_11560 [AJQ77428.1]
CBM48+GH13
  AX02_23000 [AJQ78571.1]
  AX02_43980 [AJQ80665.1]
  AX02_22980 [AJQ78569.1]
  AX02_43970 [AJQ80664.1]
CBM50
  AX02_26490 [AJQ78920.1]
  AX02_37570 [AJQ80026.1]
  AX02_36260 [AJQ79895.1]
  AX02_38810 [AJQ80150.1]